Organism: Jeotgalicoccus meleagridis. Proteins placed by automatic annotation (unreviewed entries).

Sub-pathway: UDP-N-acetyl-alpha-D-glucosamine from N-acetyl-alpha-D-glucosamine 1-phosphate
Step 1 of 1: UDP-N-acetylglucosamine diphosphorylase (EC 2.7.7.23); glucosamine-1-phosphate N-acetyltransferase (EC 2.3.1.157). Genes: glmU (JEODO184_00734, A0A6V7RC25)
  N-acetyl-alpha-D-glucosamine 1-phosphate + UTP + H(+) = UDP-N-acetyl-alpha-D-glucosamine + diphosphate [RHEA:13509]
  alpha-D-glucosamine 1-phosphate + acetyl-CoA = N-acetyl-alpha-D-glucosamine 1-phosphate + CoA + H(+) [RHEA:13725]

Pathway: UDP-N-acetyl-alpha-D-glucosamine biosynthesis (nucleotide-sugar biosynthesis) in Jeotgalicoccus meleagridis.
